Phospholipid metabolism in Brevibacterium marinum

Class: Lipid metabolism. Proteins placed by automatic annotation (unreviewed entries).

Other members. Genes: BKA07_001988 (A0A846S1V7)
